MapMan bin: Enzyme classification > EC_5 isomerases > EC_5.5 intramolecular lyase
Species: Davidia involucrata
Database: MapMan bin assignment (PLAZA 5.0)
Identifier: 50.5.5
Parent bin: Enzyme classification > EC_5 isomerases

Genes assigned to this bin (1):
- Dinv21932
